# Nicotinate and nicotinamide metabolism - Parabacteroides absconsus
KEGG pathway pabc00760
Organism: Parabacteroides absconsus (Prokaryotes > Bacteria > Bacteroidota > Parabacteroides)
Genes are placed on KEGG's reference pathway by orthology. The organism may not use every step.
Only part of this genome's gene assignments is listed here.
Class: Metabolism > Metabolism of cofactors and vitamins

NAD biosynthesis, aspartate => quinolinate => NAD (module M00115, partly present)
1) L-Aspartate => Iminoaspartate. L-Aspartate + Oxygen <=> Iminoaspartate + Hydrogen peroxide (R00481, EC 1.4.3.16). Catalysed by L-aspartate oxidase: nadB (NEE14_011035).
2) Iminoaspartate => Quinolinate. Quinolinate + 2 H2O + Orthophosphate <=> Iminoaspartate + Glycerone phosphate (R04292, EC 2.5.1.72). Catalysed by quinolinate synthase: nadA (NEE14_011355).
3) Quinolinate => Nicotinate D-ribonucleotide. Nicotinate D-ribonucleotide + Diphosphate + CO2 <=> Quinolinate + 5-Phospho-alpha-D-ribose 1-diphosphate (R03348, EC 2.4.2.19). Catalysed by nicotinate-nucleotide pyrophosphorylase (carboxylating): nadC (NEE14_000225).
4) Nicotinate D-ribonucleotide <=> Deamino-NAD+. ATP + Nicotinate D-ribonucleotide <=> Diphosphate + Deamino-NAD+ (R03005, EC 2.7.7.18). Catalysed by nicotinate-nucleotide adenylyltransferase: nadD (NEE14_000730).
5) Deamino-NAD+ => NAD+. Reaction R00189 or R00257.

Further reactions
  Nicotinate D-ribonucleotide <=> Nicotinate. Nicotinate D-ribonucleotide + Diphosphate + ADP + Orthophosphate <=> Nicotinate + 5-Phospho-alpha-D-ribose 1-diphosphate + ATP + H2O + H+ (R01724, EC 6.3.4.21). Catalysed by nicotinate phosphoribosyltransferase: pncB (NEE14_004880).
  Nicotinate D-ribonucleotide => Nicotinate D-ribonucleoside. Nicotinate D-ribonucleotide + H2O <=> Nicotinate D-ribonucleoside + Orthophosphate (R03346, EC 3.1.3.5). Catalysed by 5'/3'-nucleotidase: surE (NEE14_012665).
  Deamino-NAD+ => Nicotinate D-ribonucleotide. Deamino-NAD+ + H2O <=> AMP + Nicotinate D-ribonucleotide (R03004, EC 3.6.1.22). Catalysed by NAD+ diphosphatase: nudC (NEE14_013675).
  NAD+ => Nicotinamide D-ribonucleotide. NAD+ + H2O <=> AMP + Nicotinamide D-ribonucleotide (R00103, EC 3.6.1.22). Catalysed by NAD+ diphosphatase: nudC.
  Nicotinamide D-ribonucleotide <=> NAD+. ATP + Nicotinamide D-ribonucleotide <=> Diphosphate + NAD+ (R00137, EC 2.7.7.18). Catalysed by nicotinate-nucleotide adenylyltransferase: nadD.
  Nicotinamide D-ribonucleotide => Nicotinamide-beta-riboside. Nicotinamide D-ribonucleotide + H2O <=> Nicotinamide-beta-riboside + Orthophosphate (R02323, EC 3.1.3.5). Catalysed by 5'/3'-nucleotidase: surE.
